FMN biosynthesis in Streptomyces pacificus

Class: Cofactor biosynthesis. Proteins placed by automatic annotation (unreviewed entries).

Sub-pathway: FMN from riboflavin (ATP route)
Step 1 of 1: riboflavin kinase (EC 2.7.1.26); FAD synthase (EC 2.7.7.2). Genes: SCWH03_16140 (A0A6A0ARR8)
  riboflavin + ATP = FMN + ADP + H(+) [RHEA:14357]
  FMN + ATP + H(+) = FAD + diphosphate [RHEA:17237]
